A KEGG organism pathway
Organism: Lactobacillus gallinarum (Prokaryotes > Bacteria > Bacilli > Lactobacillus)
Derived from the reference map by orthology, which does not show that the pathway is active here.

Reactions
  L-Aspartate => 4-Phospho-L-aspartate. ATP + L-Aspartate <=> ADP + 4-Phospho-L-aspartate (R00480, EC 2.7.2.4). Catalysed by aspartate kinase: AO203_07240, AO203_09805.
  Pyruvate + L-Aspartate 4-semialdehyde => (2S,4S)-4-Hydroxy-2,3,4,5-tetrahydrodipicolinate. L-Aspartate 4-semialdehyde + Pyruvate <=> (2S,4S)-4-Hydroxy-2,3,4,5-tetrahydrodipicolinate + H2O (R10147, EC 4.3.3.7). Catalysed by 4-hydroxy-tetrahydrodipicolinate synthase: AO203_07260.
  (2S,4S)-4-Hydroxy-2,3,4,5-tetrahydrodipicolinate => 2,3,4,5-Tetrahydrodipicolinate. 2,3,4,5-Tetrahydrodipicolinate + NAD+ + H2O <=> (2S,4S)-4-Hydroxy-2,3,4,5-tetrahydrodipicolinate + NADH + H+ (R04198, EC 1.17.1.8). Catalysed by 4-hydroxy-tetrahydrodipicolinate reductase: AO203_07265.
  (2S,4S)-4-Hydroxy-2,3,4,5-tetrahydrodipicolinate => 2,3,4,5-Tetrahydrodipicolinate. 2,3,4,5-Tetrahydrodipicolinate + NADP+ + H2O <=> (2S,4S)-4-Hydroxy-2,3,4,5-tetrahydrodipicolinate + NADPH + H+ (R04199, EC 1.17.1.8). Catalysed by 4-hydroxy-tetrahydrodipicolinate reductase: AO203_07265.

Other genes on the map
  AO203_07275: aspartate-semialdehyde dehydrogenase [K00133; EC 1.2.1.11]

This pathway is Monobactam biosynthesis - Lactobacillus gallinarum.
KEGG pathway lgl00261
Class: Metabolism > Biosynthesis of other secondary metabolites
